KBase model GCF_000950575.1: Cysteine and methionine metabolism
Organism: Psychromicrobium lacuslunae
15 reactions and 16 genes.
The model file names no subsystems; reactions are grouped by the subsystem or pathway that their identifiers have in BiGG, VMH, KEGG or MetaCyc, so a group may be only a fragment of its pathway.

- Acetyl-CoA + L-Serine => CoA + O-Acetyl-L-serine in the cytosol. acetyl-CoA:L-serine O-acetyltransferase (EC 2.3.1.30), encoded by UM93_RS06085.
- H2S + O-Acetyl-L-serine => Acetate + L-Cysteine in the cytosol. O3-acetyl-L-serine:hydrogen-sulfide 2-amino-2-carboxyethyltransferase (EC 2.5.1.47, 2.5.1.65), encoded by (UM93_RS06080 and UM93_RS16070) or UM93_RS07305.
- L-Cysteine + O-Acetyl-L-homoserine <=> Acetate + H+ + Cystathionine in the cytosol. O-Acetyl-L-homoserine succinate-lyase (adding cysteine) (EC 2.5.1.48), encoded by UM93_RS15940.
- H2O + L-Cysteine => NH3 + Pyruvate + H+ + H2S in the cytosol. L-Cysteine hydrogen-sulfide-lyase (deaminating; pyruvate-forming) (EC 4.1.99.1, 4.4.1.1, 4.4.1.28), encoded by UM93_RS10430.
- H2S + O-Succinyl-L-homoserine => Succinate + Homocysteine in the cytosol. O4-succinyl-L-homoserine:hydrogen sulfide S-(3-amino-3-carboxypropyl)transferase (EC 2.5.1.-, 2.5.1.48), encoded by UM93_RS12400 and UM93_RS11605 and UM93_RS07950 and UM93_RS11805.
- Homocysteine + 5-Methyltetrahydropteroyltri-L-glutamate <=> L-Methionine + Tetrahydropteroyltri-L-glutamate in the cytosol. 5-Methyltetrahydropteroyltri-L-glutamate:L-homocysteine S-methyltransferase (EC 2.1.1.14), encoded by UM93_RS05490.
- H2O + ATP + L-Methionine => Phosphate + PPi + S-Adenosyl-L-methionine + H+ in the cytosol. ATP:L-methionine S-adenosyltransferase (EC 2.5.1.6), encoded by UM93_RS04765.
- H2O + L-Methionine + trdox <=> L-Methionine S-oxide + trdrd in the cytosol. L-methionine:oxidized-thioredoxin S-oxidoreductase (EC 1.8.4.13, 1.8.4.14), encoded by UM93_RS06075.
- H2S2O3 + O-Acetyl-L-homoserine + trdrd => Acetate + H+ + Sulfite + Homocysteine + trdox in the cytosol. O-acetyl-L-homoserine acetate-lyase (L-homocysteine forming), encoded by UM93_RS12400 and UM93_RS11605 and UM93_RS07950 and UM93_RS11805.
- H2O + S-Adenosyl-homocysteine <=> Homocysteine + Adenosine in the cytosol. S-Adenosyl-L-homocysteine hydrolase (EC 3.3.1.1), encoded by UM93_RS00605.
- Homocysteine + 5-Methyltetrahydrofolate => L-Methionine + Tetrahydrofolate in the cytosol. 5-Methyltetrahydrofolate:L-homocysteine S-methyltransferase (EC 2.1.1.13), no gene assigned.
- H2S + O-Acetyl-L-homoserine => Acetate + Homocysteine in the cytosol. O-acetyl-L-homoserine:hydrogen sulfide S-(3-amino-3-carboxypropyl)transferase (EC 2.5.1.49, 4.2.99.10), encoded by UM93_RS12400 and UM93_RS11605 and UM93_RS07950 and UM93_RS11805.
- Phosphate + 5-Methylthioadenosine <=> Adenine + methylthioribose-1-phosphate in the cytosol. S-methyl-5'-thioadenosine:phosphate S-methyl-5-thio-alpha-D-ribosyl-transferase (EC 2.4.2.28), encoded by UM93_RS01675.
- H2O + O-Succinyl-L-homoserine => NH3 + Succinate + H+ + 2-Oxobutyrate in the cytosol. O-Succinyl-L-homoserine succinate-lyase (deaminating; 2-oxobutanoate-forming) (EC 2.5.1.48, 4.3.1.-), encoded by UM93_RS15940.
- Acetyl-CoA + L-Homoserine => CoA + O-Acetyl-L-homoserine in the cytosol. Acetyl-CoA:L-homoserine O-acetyltransferase (EC 2.3.1.31), encoded by UM93_RS07945.

Genes: UM93_RS06085, UM93_RS06080, UM93_RS16070, UM93_RS07305, UM93_RS01675, UM93_RS12400, UM93_RS11605, UM93_RS07950, UM93_RS11805, UM93_RS05490, UM93_RS10430, UM93_RS04765, UM93_RS15940, UM93_RS06075, UM93_RS07945, UM93_RS00605